Methylglyoxal degradation in Qipengyuania vulgaris

Class: Secondary metabolite metabolism. Proteins placed by automatic annotation (unreviewed entries).

Sub-pathway: (R)-lactate from methylglyoxal
Step 2 of 2: hydroxyacylglutathione hydrolase (EC 3.1.2.6). Genes: gloB (GRI69_00530, A0A844XMB3)
  an S-(2-hydroxyacyl)glutathione + H2O = a 2-hydroxy carboxylate + glutathione + H(+) [RHEA:21864]
